ecModel_batch_curated (Yeast-Species-GEMs, ec_Dekkera_bruxellensis_GEM): Glycerophospholipid metabolism (part 1 of 6)
Organism: Brettanomyces bruxellensis
726 reactions and 32 genes.

reaction | equation | compartment | EC | gene rule | PMID
ethanolamine kinase | ATP + ethanolamine → ADP + H+ + O-phosphoethanolamine | cytoplasm | 2.7.1.32, 2.7.1.82 | Dekkera_bruxellensis@Seq_453 or A0A3F2Y8R8_DEKBR | -
phosphoethanolamine cytidyltransferase | CTP + H+ + O-phosphoethanolamine → CDP-ethanolamine + diphosphate | cytoplasm | 2.7.7.14 | A0A3F2Y130_DEKBR | -
glycerophosphodiester phosphodiesterase (glycerophosphocholine) | H2O + sn-glycero-3-phosphocholine → choline + glycerol 3-phosphate + H+ | cytoplasm | 3.1.4.46 | A0A3F2YA32_DEKBR or A0A3F2Y9U3_DEKBR | -
choline kinase | ATP + choline → ADP + choline phosphate + H+ | cytoplasm | 2.7.1.32 | Dekkera_bruxellensis@Seq_453 | -
choline phosphate cytididyltransferase | choline phosphate + CTP + H+ → CDP-choline + diphosphate | cytoplasm | 2.7.7.15 | Dekkera_bruxellensis@Seq_2595 | -
glycerol-3-phosphate acyltransferase (16:0), ER membrane | palmitoyl-CoA + glycerol 3-phosphate → CoA + 1-acyl-sn-glycerol 3-phosphate (16:0) | endoplasmic reticulum membrane | 2.3.1.15, 2.3.1.42 | A0A3F2XYC1_DEKBR or A0A3F2Y4Q2_DEKBR | -
1-acyl-sn-glycerol-3-phosphate acyltransferase (1-16:0, 2-16:1), ER membrane | palmitoleoyl-CoA(4-) + 1-acyl-sn-glycerol 3-phosphate (16:0) → CoA + phosphatidate (1-16:0, 2-16:1) | endoplasmic reticulum membrane | 2.3.1.23, 2.3.1.51 | A0A3F2Y3G0_DEKBR | -
PA phosphatase (1-16:0, 2-16:1), ER membrane | H2O + phosphatidate (1-16:0, 2-16:1) → phosphate + diglyceride (1-16:0, 2-16:1) | endoplasmic reticulum membrane | 3.1.3.4 | A0A3F2Y8J8_DEKBR | -
DAG kinase (1-16:0, 2-16:1), ER membrane | diglyceride (1-16:0, 2-16:1) + CTP → H+ + phosphatidate (1-16:0, 2-16:1) + CDP | endoplasmic reticulum membrane | 2.7.1.174 | A0A3F2Y3Q0_DEKBR | -
ethanolaminephosphotransferase (1-16:0, 2-16:1), ER membrane | diglyceride (1-16:0, 2-16:1) + CDP-ethanolamine → H+ + CMP + phosphatidylethanolamine (1-16:0, 2-16:1) | endoplasmic reticulum membrane | 2.7.8.1, 2.7.8.2 | A0A3F2Y2V4_DEKBR | -
PE methyltransferase (1-16:0, 2-16:1), ER membrane (No1) | phosphatidylethanolamine (1-16:0, 2-16:1) [endoplasmic reticulum membrane] + S-adenosyl-L-methionine [endoplasmic reticulum membrane] + 1.3623e-06 prot_A0A3F2Y760 [cytoplasm] → H+ [endoplasmic reticulum membrane] + S-adenosyl-L-homocysteine [endoplasmic reticulum membrane] + phosphatidyl-N-methylethanolamine (1-16:0, 2-16:1) [endoplasmic reticulum membrane] | several | - | A0A3F2Y760_DEKBR | -
phosphatidyl-N-methylethanolamine methyltransferase (1-16:0, 2-16:1), ER membrane (No1) | S-adenosyl-L-methionine [endoplasmic reticulum membrane] + phosphatidyl-N-methylethanolamine (1-16:0, 2-16:1) [endoplasmic reticulum membrane] + 1.3623e-06 prot_A0A3F2Y760 [cytoplasm] → H+ [endoplasmic reticulum membrane] + S-adenosyl-L-homocysteine [endoplasmic reticulum membrane] + phosphatidyl-N,N-dimethylethanolamine (1-16:0, 2-16:1) [endoplasmic reticulum membrane] | several | - | A0A3F2Y760_DEKBR | -
phosphatidyl-N,N-dimethylethanolamine methyltransferase (1-16:0, 2-16:1), ER membrane (No1) | S-adenosyl-L-methionine [endoplasmic reticulum membrane] + phosphatidyl-N,N-dimethylethanolamine (1-16:0, 2-16:1) [endoplasmic reticulum membrane] + 1.3623e-06 prot_A0A3F2Y760 [cytoplasm] → H+ [endoplasmic reticulum membrane] + S-adenosyl-L-homocysteine [endoplasmic reticulum membrane] + phosphatidylcholine (1-16:0, 2-16:1) [endoplasmic reticulum membrane] | several | - | A0A3F2Y760_DEKBR | -
PC phospholipase B (1-16:0, 2-16:1), ER membrane (No1) | H2O [endoplasmic reticulum membrane] + phosphatidylcholine (1-16:0, 2-16:1) [endoplasmic reticulum membrane] + 1.4065e-07 prot_A0A3F2Y451 [cytoplasm] → H+ [endoplasmic reticulum membrane] + palmitoleate [endoplasmic reticulum membrane] + 1-acylglycerophosphocholine (16:0) [endoplasmic reticulum membrane] | several | - | A0A3F2Y451_DEKBR | -
LPC phospholipase B (16:0), ER membrane (No1) | H2O [endoplasmic reticulum membrane] + 1-acylglycerophosphocholine (16:0) [endoplasmic reticulum membrane] + 1.4065e-07 prot_A0A3F2Y451 [cytoplasm] → H+ [endoplasmic reticulum membrane] + palmitate [endoplasmic reticulum membrane] + sn-glycero-3-phosphocholine [endoplasmic reticulum membrane] | several | - | A0A3F2Y451_DEKBR | -
cholinephosphotransferase (1-16:0, 2-16:1), ER membrane | diglyceride (1-16:0, 2-16:1) + CDP-choline → H+ + CMP + phosphatidylcholine (1-16:0, 2-16:1) | endoplasmic reticulum membrane | 2.7.8.1, 2.7.8.2 | A0A3F2Y2V4_DEKBR | -
1-acyl-sn-glycerol-3-phosphate acyltransferase (1-16:0, 2-18:1), ER membrane (arm) | oleoyl-CoA + 1-acyl-sn-glycerol 3-phosphate (16:0) → pmet_r_2333 | endoplasmic reticulum membrane | - | A0A3F2Y2U2_DEKBR or A0A3F2Y3G0_DEKBR | -
1-acyl-sn-glycerol-3-phosphate acyltransferase (1-16:0, 2-18:1), ER membrane (No1) | pmet_r_2333 [endoplasmic reticulum membrane] + 0.0037037 prot_A0A3F2Y2U2 [cytoplasm] → CoA [endoplasmic reticulum membrane] + phosphatidate (1-16:0, 2-18:1) [endoplasmic reticulum membrane] | several | - | A0A3F2Y2U2_DEKBR | -
PA phosphatase (1-16:0, 2-18:1), ER membrane | H2O + phosphatidate (1-16:0, 2-18:1) → phosphate + diglyceride (1-16:0, 2-18:1) | endoplasmic reticulum membrane | 3.1.3.4 | A0A3F2Y8J8_DEKBR | -
DAG kinase (1-16:0, 2-18:1), ER membrane | diglyceride (1-16:0, 2-18:1) + CTP → H+ + phosphatidate (1-16:0, 2-18:1) + CDP | endoplasmic reticulum membrane | 2.7.1.174 | A0A3F2Y3Q0_DEKBR | -
ethanolaminephosphotransferase (1-16:0, 2-18:1), ER membrane | diglyceride (1-16:0, 2-18:1) + CDP-ethanolamine → H+ + CMP + phosphatidylethanolamine (1-16:0, 2-18:1) | endoplasmic reticulum membrane | 2.7.8.1, 2.7.8.2 | A0A3F2Y2V4_DEKBR | -
PE methyltransferase (1-16:0, 2-18:1), ER membrane (No1) | S-adenosyl-L-methionine [endoplasmic reticulum membrane] + phosphatidylethanolamine (1-16:0, 2-18:1) [endoplasmic reticulum membrane] + 1.3623e-06 prot_A0A3F2Y760 [cytoplasm] → H+ [endoplasmic reticulum membrane] + S-adenosyl-L-homocysteine [endoplasmic reticulum membrane] + phosphatidyl-N-methylethanolamine (1-16:0, 2-18:1) [endoplasmic reticulum membrane] | several | - | A0A3F2Y760_DEKBR | -
phosphatidyl-N-methylethanolamine methyltransferase (1-16:0, 2-18:1), ER membrane (No1) | S-adenosyl-L-methionine [endoplasmic reticulum membrane] + phosphatidyl-N-methylethanolamine (1-16:0, 2-18:1) [endoplasmic reticulum membrane] + 1.3623e-06 prot_A0A3F2Y760 [cytoplasm] → H+ [endoplasmic reticulum membrane] + S-adenosyl-L-homocysteine [endoplasmic reticulum membrane] + phosphatidyl-N,N-dimethylethanolamine (1-16:0, 2-18:1) [endoplasmic reticulum membrane] | several | - | A0A3F2Y760_DEKBR | -
phosphatidyl-N,N-dimethylethanolamine methyltransferase (1-16:0, 2-18:1), ER membrane (No1) | S-adenosyl-L-methionine [endoplasmic reticulum membrane] + phosphatidyl-N,N-dimethylethanolamine (1-16:0, 2-18:1) [endoplasmic reticulum membrane] + 1.3623e-06 prot_A0A3F2Y760 [cytoplasm] → H+ [endoplasmic reticulum membrane] + S-adenosyl-L-homocysteine [endoplasmic reticulum membrane] + phosphatidylcholine (1-16:0, 2-18:1) [endoplasmic reticulum membrane] | several | - | A0A3F2Y760_DEKBR | -
PC phospholipase B (1-16:0, 2-18:1), ER membrane (No1) | H2O [endoplasmic reticulum membrane] + phosphatidylcholine (1-16:0, 2-18:1) [endoplasmic reticulum membrane] + 1.4065e-07 prot_A0A3F2Y451 [cytoplasm] → H+ [endoplasmic reticulum membrane] + oleate [endoplasmic reticulum membrane] + 1-acylglycerophosphocholine (16:0) [endoplasmic reticulum membrane] | several | - | A0A3F2Y451_DEKBR | -
cholinephosphotransferase (1-16:0, 2-18:1), ER membrane | diglyceride (1-16:0, 2-18:1) + CDP-choline → H+ + CMP + phosphatidylcholine (1-16:0, 2-18:1) | endoplasmic reticulum membrane | 2.7.8.1, 2.7.8.2 | A0A3F2Y2V4_DEKBR | -
1-acyl-sn-glycerol-3-phosphate acyltransferase (1-16:0, 2-18:1), ER membrane (No2) | pmet_r_2333 [endoplasmic reticulum membrane] + 0.0037037 prot_A0A3F2Y3G0 [cytoplasm] → CoA [endoplasmic reticulum membrane] + phosphatidate (1-16:0, 2-18:1) [endoplasmic reticulum membrane] | several | - | A0A3F2Y3G0_DEKBR | -
glycerol-3-phosphate acyltransferase (16:1), ER membrane | palmitoleoyl-CoA(4-) + glycerol 3-phosphate → CoA + 1-acyl-sn-glycerol 3-phosphate (16:1) | endoplasmic reticulum membrane | 2.3.1.15, 2.3.1.42 | A0A3F2XYC1_DEKBR or A0A3F2Y4Q2_DEKBR | -
1-acyl-sn-glycerol-3-phosphate acyltransferase (1-16:1, 2-16:1), ER membrane | palmitoleoyl-CoA(4-) + 1-acyl-sn-glycerol 3-phosphate (16:1) → CoA + phosphatidate (1-16:1, 2-16:1) | endoplasmic reticulum membrane | 2.3.1.23, 2.3.1.51 | A0A3F2Y3G0_DEKBR | -
PA phosphatase (1-16:1, 2-16:1), ER membrane | H2O + phosphatidate (1-16:1, 2-16:1) → phosphate + diglyceride (1-16:1, 2-16:1) | endoplasmic reticulum membrane | 3.1.3.4 | A0A3F2Y8J8_DEKBR | -
DAG kinase (1-16:1, 2-16:1), ER membrane | diglyceride (1-16:1, 2-16:1) + CTP → H+ + phosphatidate (1-16:1, 2-16:1) + CDP | endoplasmic reticulum membrane | 2.7.1.174 | A0A3F2Y3Q0_DEKBR | -
ethanolaminephosphotransferase (1-16:1, 2-16:1), ER membrane | diglyceride (1-16:1, 2-16:1) + CDP-ethanolamine → H+ + CMP + phosphatidylethanolamine (1-16:1, 2-16:1) | endoplasmic reticulum membrane | 2.7.8.1, 2.7.8.2 | A0A3F2Y2V4_DEKBR | -
PE methyltransferase (1-16:1, 2-16:1), ER membrane (No1) | S-adenosyl-L-methionine [endoplasmic reticulum membrane] + phosphatidylethanolamine (1-16:1, 2-16:1) [endoplasmic reticulum membrane] + 1.3623e-06 prot_A0A3F2Y760 [cytoplasm] → H+ [endoplasmic reticulum membrane] + S-adenosyl-L-homocysteine [endoplasmic reticulum membrane] + phosphatidyl-N-methylethanolamine (1-16:1, 2-16:1) [endoplasmic reticulum membrane] | several | - | A0A3F2Y760_DEKBR | -
phosphatidyl-N-methylethanolamine methyltransferase (1-16:1, 2-16:1), ER membrane (No1) | S-adenosyl-L-methionine [endoplasmic reticulum membrane] + phosphatidyl-N-methylethanolamine (1-16:1, 2-16:1) [endoplasmic reticulum membrane] + 1.3623e-06 prot_A0A3F2Y760 [cytoplasm] → H+ [endoplasmic reticulum membrane] + S-adenosyl-L-homocysteine [endoplasmic reticulum membrane] + phosphatidyl-N,N-dimethylethanolamine (1-16:1, 2-16:1) [endoplasmic reticulum membrane] | several | - | A0A3F2Y760_DEKBR | -
phosphatidyl-N,N-dimethylethanolamine methyltransferase (1-16:1, 2-16:1), ER membrane (No1) | S-adenosyl-L-methionine [endoplasmic reticulum membrane] + phosphatidyl-N,N-dimethylethanolamine (1-16:1, 2-16:1) [endoplasmic reticulum membrane] + 1.3623e-06 prot_A0A3F2Y760 [cytoplasm] → H+ [endoplasmic reticulum membrane] + S-adenosyl-L-homocysteine [endoplasmic reticulum membrane] + phosphatidylcholine (1-16:1, 2-16:1) [endoplasmic reticulum membrane] | several | - | A0A3F2Y760_DEKBR | -
PC phospholipase B (1-16:1, 2-16:1), ER membrane (No1) | H2O [endoplasmic reticulum membrane] + phosphatidylcholine (1-16:1, 2-16:1) [endoplasmic reticulum membrane] + 1.4065e-07 prot_A0A3F2Y451 [cytoplasm] → H+ [endoplasmic reticulum membrane] + palmitoleate [endoplasmic reticulum membrane] + 1-acylglycerophosphocholine (16:1) [endoplasmic reticulum membrane] | several | - | A0A3F2Y451_DEKBR | -
LPC phospholipase B (16:1), ER membrane (No1) | H2O [endoplasmic reticulum membrane] + 1-acylglycerophosphocholine (16:1) [endoplasmic reticulum membrane] + 1.4065e-07 prot_A0A3F2Y451 [cytoplasm] → H+ [endoplasmic reticulum membrane] + palmitoleate [endoplasmic reticulum membrane] + sn-glycero-3-phosphocholine [endoplasmic reticulum membrane] | several | - | A0A3F2Y451_DEKBR | -
cholinephosphotransferase (1-16:1, 2-16:1), ER membrane | diglyceride (1-16:1, 2-16:1) + CDP-choline → H+ + CMP + phosphatidylcholine (1-16:1, 2-16:1) | endoplasmic reticulum membrane | 2.7.8.1, 2.7.8.2 | A0A3F2Y2V4_DEKBR | -
1-acyl-sn-glycerol-3-phosphate acyltransferase (1-16:1, 2-18:1), ER membrane (arm) | oleoyl-CoA + 1-acyl-sn-glycerol 3-phosphate (16:1) → pmet_r_2335 | endoplasmic reticulum membrane | - | A0A3F2Y2U2_DEKBR or A0A3F2Y3G0_DEKBR | -
1-acyl-sn-glycerol-3-phosphate acyltransferase (1-16:1, 2-18:1), ER membrane (No1) | 0.0037037 prot_A0A3F2Y2U2 [cytoplasm] + pmet_r_2335 [endoplasmic reticulum membrane] → CoA [endoplasmic reticulum membrane] + phosphatidate (1-16:1, 2-18:1) [endoplasmic reticulum membrane] | several | - | A0A3F2Y2U2_DEKBR | -
PA phosphatase (1-16:1, 2-18:1), ER membrane | H2O + phosphatidate (1-16:1, 2-18:1) → phosphate + diglyceride (1-16:1, 2-18:1) | endoplasmic reticulum membrane | 3.1.3.4 | A0A3F2Y8J8_DEKBR | -
DAG kinase (1-16:1, 2-18:1), ER membrane | diglyceride (1-16:1, 2-18:1) + CTP → H+ + phosphatidate (1-16:1, 2-18:1) + CDP | endoplasmic reticulum membrane | 2.7.1.174 | A0A3F2Y3Q0_DEKBR | -
ethanolaminephosphotransferase (1-16:1, 2-18:1), ER membrane | diglyceride (1-16:1, 2-18:1) + CDP-ethanolamine → H+ + CMP + phosphatidylethanolamine (1-16:1, 2-18:1) | endoplasmic reticulum membrane | 2.7.8.1, 2.7.8.2 | A0A3F2Y2V4_DEKBR | -
PE methyltransferase (1-16:1, 2-18:1), ER membrane (No1) | S-adenosyl-L-methionine [endoplasmic reticulum membrane] + phosphatidylethanolamine (1-16:1, 2-18:1) [endoplasmic reticulum membrane] + 1.3623e-06 prot_A0A3F2Y760 [cytoplasm] → H+ [endoplasmic reticulum membrane] + S-adenosyl-L-homocysteine [endoplasmic reticulum membrane] + phosphatidyl-N-methylethanolamine (1-16:1, 2-18:1) [endoplasmic reticulum membrane] | several | - | A0A3F2Y760_DEKBR | -
phosphatidyl-N-methylethanolamine methyltransferase (1-16:1, 2-18:1), ER membrane (No1) | S-adenosyl-L-methionine [endoplasmic reticulum membrane] + phosphatidyl-N-methylethanolamine (1-16:1, 2-18:1) [endoplasmic reticulum membrane] + 1.3623e-06 prot_A0A3F2Y760 [cytoplasm] → H+ [endoplasmic reticulum membrane] + S-adenosyl-L-homocysteine [endoplasmic reticulum membrane] + phosphatidyl-N,N-dimethylethanolamine (1-16:1, 2-18:1) [endoplasmic reticulum membrane] | several | - | A0A3F2Y760_DEKBR | -
phosphatidyl-N,N-dimethylethanolamine methyltransferase (1-16:1, 2-18:1), ER membrane (No1) | S-adenosyl-L-methionine [endoplasmic reticulum membrane] + phosphatidyl-N,N-dimethylethanolamine (1-16:1, 2-18:1) [endoplasmic reticulum membrane] + 1.3623e-06 prot_A0A3F2Y760 [cytoplasm] → H+ [endoplasmic reticulum membrane] + S-adenosyl-L-homocysteine [endoplasmic reticulum membrane] + phosphatidylcholine (1-16:1, 2-18:1) [endoplasmic reticulum membrane] | several | - | A0A3F2Y760_DEKBR | -
PC phospholipase B (1-16:1, 2-18:1), ER membrane (No1) | H2O [endoplasmic reticulum membrane] + phosphatidylcholine (1-16:1, 2-18:1) [endoplasmic reticulum membrane] + 1.4065e-07 prot_A0A3F2Y451 [cytoplasm] → H+ [endoplasmic reticulum membrane] + oleate [endoplasmic reticulum membrane] + 1-acylglycerophosphocholine (16:1) [endoplasmic reticulum membrane] | several | - | A0A3F2Y451_DEKBR | -
cholinephosphotransferase (1-16:1, 2-18:1), ER membrane | diglyceride (1-16:1, 2-18:1) + CDP-choline → H+ + CMP + phosphatidylcholine (1-16:1, 2-18:1) | endoplasmic reticulum membrane | 2.7.8.1, 2.7.8.2 | A0A3F2Y2V4_DEKBR | -
1-acyl-sn-glycerol-3-phosphate acyltransferase (1-16:1, 2-18:1), ER membrane (No2) | 0.0037037 prot_A0A3F2Y3G0 [cytoplasm] + pmet_r_2335 [endoplasmic reticulum membrane] → CoA [endoplasmic reticulum membrane] + phosphatidate (1-16:1, 2-18:1) [endoplasmic reticulum membrane] | several | - | A0A3F2Y3G0_DEKBR | -
glycerol-3-phosphate acyltransferase (18:0), ER membrane | stearoyl-CoA + glycerol 3-phosphate → CoA + 1-acyl-sn-glycerol 3-phosphate (18:0) | endoplasmic reticulum membrane | 2.3.1.15, 2.3.1.42 | A0A3F2XYC1_DEKBR or A0A3F2Y4Q2_DEKBR | -
1-acyl-sn-glycerol-3-phosphate acyltransferase (1-18:0, 2-16:1), ER membrane | palmitoleoyl-CoA(4-) + 1-acyl-sn-glycerol 3-phosphate (18:0) → CoA + phosphatidate (1-18:0, 2-16:1) | endoplasmic reticulum membrane | 2.3.1.23, 2.3.1.51 | A0A3F2Y3G0_DEKBR | -
PA phosphatase (1-18:0, 2-16:1), ER membrane | H2O + phosphatidate (1-18:0, 2-16:1) → phosphate + diglyceride (1-18:0, 2-16:1) | endoplasmic reticulum membrane | 3.1.3.4 | A0A3F2Y8J8_DEKBR | -
DAG kinase (1-18:0, 2-16:1), ER membrane | diglyceride (1-18:0, 2-16:1) + CTP → H+ + phosphatidate (1-18:0, 2-16:1) + CDP | endoplasmic reticulum membrane | 2.7.1.174 | A0A3F2Y3Q0_DEKBR | -
ethanolaminephosphotransferase (1-18:0, 2-16:1), ER membrane | diglyceride (1-18:0, 2-16:1) + CDP-ethanolamine → H+ + CMP + phosphatidylethanolamine (1-18:0, 2-16:1) | endoplasmic reticulum membrane | 2.7.8.1, 2.7.8.2 | A0A3F2Y2V4_DEKBR | -
PE methyltransferase (1-18:0, 2-16:1), ER membrane (No1) | S-adenosyl-L-methionine [endoplasmic reticulum membrane] + phosphatidylethanolamine (1-18:0, 2-16:1) [endoplasmic reticulum membrane] + 1.3623e-06 prot_A0A3F2Y760 [cytoplasm] → H+ [endoplasmic reticulum membrane] + S-adenosyl-L-homocysteine [endoplasmic reticulum membrane] + phosphatidyl-N-methylethanolamine (1-18:0, 2-16:1) [endoplasmic reticulum membrane] | several | - | A0A3F2Y760_DEKBR | -
phosphatidyl-N-methylethanolamine methyltransferase (1-18:0, 2-16:1), ER membrane (No1) | S-adenosyl-L-methionine [endoplasmic reticulum membrane] + phosphatidyl-N-methylethanolamine (1-18:0, 2-16:1) [endoplasmic reticulum membrane] + 1.3623e-06 prot_A0A3F2Y760 [cytoplasm] → H+ [endoplasmic reticulum membrane] + S-adenosyl-L-homocysteine [endoplasmic reticulum membrane] + phosphatidyl-N,N-dimethylethanolamine (1-18:0, 2-16:1) [endoplasmic reticulum membrane] | several | - | A0A3F2Y760_DEKBR | -
phosphatidyl-N,N-dimethylethanolamine methyltransferase (1-18:0, 2-16:1), ER membrane (No1) | S-adenosyl-L-methionine [endoplasmic reticulum membrane] + phosphatidyl-N,N-dimethylethanolamine (1-18:0, 2-16:1) [endoplasmic reticulum membrane] + 1.3623e-06 prot_A0A3F2Y760 [cytoplasm] → H+ [endoplasmic reticulum membrane] + S-adenosyl-L-homocysteine [endoplasmic reticulum membrane] + phosphatidylcholine (1-18:0, 2-16:1) [endoplasmic reticulum membrane] | several | - | A0A3F2Y760_DEKBR | -
PC phospholipase B (1-18:0, 2-16:1), ER membrane (No1) | H2O [endoplasmic reticulum membrane] + phosphatidylcholine (1-18:0, 2-16:1) [endoplasmic reticulum membrane] + 1.4065e-07 prot_A0A3F2Y451 [cytoplasm] → H+ [endoplasmic reticulum membrane] + palmitoleate [endoplasmic reticulum membrane] + 1-acylglycerophosphocholine (18:0) [endoplasmic reticulum membrane] | several | - | A0A3F2Y451_DEKBR | -
LPC phospholipase B (18:0), ER membrane (No1) | H2O [endoplasmic reticulum membrane] + 1-acylglycerophosphocholine (18:0) [endoplasmic reticulum membrane] + 1.4065e-07 prot_A0A3F2Y451 [cytoplasm] → H+ [endoplasmic reticulum membrane] + stearate [endoplasmic reticulum membrane] + sn-glycero-3-phosphocholine [endoplasmic reticulum membrane] | several | - | A0A3F2Y451_DEKBR | -
cholinephosphotransferase (1-18:0, 2-16:1), ER membrane | diglyceride (1-18:0, 2-16:1) + CDP-choline → H+ + CMP + phosphatidylcholine (1-18:0, 2-16:1) | endoplasmic reticulum membrane | 2.7.8.1, 2.7.8.2 | A0A3F2Y2V4_DEKBR | -
1-acyl-sn-glycerol-3-phosphate acyltransferase (1-18:0, 2-18:1), ER membrane (arm) | oleoyl-CoA + 1-acyl-sn-glycerol 3-phosphate (18:0) → pmet_r_2337 | endoplasmic reticulum membrane | - | A0A3F2Y2U2_DEKBR or A0A3F2Y3G0_DEKBR | -
1-acyl-sn-glycerol-3-phosphate acyltransferase (1-18:0, 2-18:1), ER membrane (No1) | 0.0037037 prot_A0A3F2Y2U2 [cytoplasm] + pmet_r_2337 [endoplasmic reticulum membrane] → CoA [endoplasmic reticulum membrane] + phosphatidate (1-18:0, 2-18:1) [endoplasmic reticulum membrane] | several | - | A0A3F2Y2U2_DEKBR | -
PA phosphatase (1-18:0, 2-18:1), ER membrane | H2O + phosphatidate (1-18:0, 2-18:1) → phosphate + diglyceride (1-18:0, 2-18:1) | endoplasmic reticulum membrane | 3.1.3.4 | A0A3F2Y8J8_DEKBR | -
DAG kinase (1-18:0, 2-18:1), ER membrane | diglyceride (1-18:0, 2-18:1) + CTP → H+ + phosphatidate (1-18:0, 2-18:1) + CDP | endoplasmic reticulum membrane | 2.7.1.174 | A0A3F2Y3Q0_DEKBR | -
ethanolaminephosphotransferase (1-18:0, 2-18:1), ER membrane | diglyceride (1-18:0, 2-18:1) + CDP-ethanolamine → H+ + CMP + phosphatidylethanolamine (1-18:0, 2-18:1) | endoplasmic reticulum membrane | 2.7.8.1, 2.7.8.2 | A0A3F2Y2V4_DEKBR | -
PE methyltransferase (1-18:0, 2-18:1), ER membrane (No1) | S-adenosyl-L-methionine [endoplasmic reticulum membrane] + phosphatidylethanolamine (1-18:0, 2-18:1) [endoplasmic reticulum membrane] + 1.3623e-06 prot_A0A3F2Y760 [cytoplasm] → H+ [endoplasmic reticulum membrane] + S-adenosyl-L-homocysteine [endoplasmic reticulum membrane] + phosphatidyl-N-methylethanolamine (1-18:0, 2-18:1) [endoplasmic reticulum membrane] | several | - | A0A3F2Y760_DEKBR | -
phosphatidyl-N-methylethanolamine methyltransferase (1-18:0, 2-18:1), ER membrane (No1) | S-adenosyl-L-methionine [endoplasmic reticulum membrane] + phosphatidyl-N-methylethanolamine (1-18:0, 2-18:1) [endoplasmic reticulum membrane] + 1.3623e-06 prot_A0A3F2Y760 [cytoplasm] → H+ [endoplasmic reticulum membrane] + S-adenosyl-L-homocysteine [endoplasmic reticulum membrane] + phosphatidyl-N,N-dimethylethanolamine (1-18:0, 2-18:1) [endoplasmic reticulum membrane] | several | - | A0A3F2Y760_DEKBR | -
phosphatidyl-N,N-dimethylethanolamine methyltransferase (1-18:0, 2-18:1), ER membrane (No1) | S-adenosyl-L-methionine [endoplasmic reticulum membrane] + phosphatidyl-N,N-dimethylethanolamine (1-18:0, 2-18:1) [endoplasmic reticulum membrane] + 1.3623e-06 prot_A0A3F2Y760 [cytoplasm] → H+ [endoplasmic reticulum membrane] + S-adenosyl-L-homocysteine [endoplasmic reticulum membrane] + phosphatidylcholine (1-18:0, 2-18:1) [endoplasmic reticulum membrane] | several | - | A0A3F2Y760_DEKBR | -
PC phospholipase B (1-18:0, 2-18:1), ER membrane (No1) | H2O [endoplasmic reticulum membrane] + phosphatidylcholine (1-18:0, 2-18:1) [endoplasmic reticulum membrane] + 1.4065e-07 prot_A0A3F2Y451 [cytoplasm] → H+ [endoplasmic reticulum membrane] + oleate [endoplasmic reticulum membrane] + 1-acylglycerophosphocholine (18:0) [endoplasmic reticulum membrane] | several | - | A0A3F2Y451_DEKBR | -
cholinephosphotransferase (1-18:0, 2-18:1), ER membrane | diglyceride (1-18:0, 2-18:1) + CDP-choline → H+ + CMP + phosphatidylcholine (1-18:0, 2-18:1) | endoplasmic reticulum membrane | 2.7.8.1, 2.7.8.2 | A0A3F2Y2V4_DEKBR | -
1-acyl-sn-glycerol-3-phosphate acyltransferase (1-18:0, 2-18:1), ER membrane (No2) | 0.0037037 prot_A0A3F2Y3G0 [cytoplasm] + pmet_r_2337 [endoplasmic reticulum membrane] → CoA [endoplasmic reticulum membrane] + phosphatidate (1-18:0, 2-18:1) [endoplasmic reticulum membrane] | several | - | A0A3F2Y3G0_DEKBR | -
glycerol-3-phosphate acyltransferase (18:1), ER membrane | oleoyl-CoA + glycerol 3-phosphate → CoA + 1-acyl-sn-glycerol 3-phosphate (18:1) | endoplasmic reticulum membrane | 2.3.1.15, 2.3.1.42 | A0A3F2XYC1_DEKBR or A0A3F2Y4Q2_DEKBR | -
1-acyl-sn-glycerol-3-phosphate acyltransferase (1-18:1, 2-16:1), ER membrane | palmitoleoyl-CoA(4-) + 1-acyl-sn-glycerol 3-phosphate (18:1) → CoA + phosphatidate (1-18:1, 2-16:1) | endoplasmic reticulum membrane | 2.3.1.23, 2.3.1.51 | A0A3F2Y3G0_DEKBR | -
PA phosphatase (1-18:1, 2-16:1), ER membrane | H2O + phosphatidate (1-18:1, 2-16:1) → phosphate + diglyceride (1-18:1, 2-16:1) | endoplasmic reticulum membrane | 3.1.3.4 | A0A3F2Y8J8_DEKBR | -
DAG kinase (1-18:1, 2-16:1), ER membrane | diglyceride (1-18:1, 2-16:1) + CTP → H+ + phosphatidate (1-18:1, 2-16:1) + CDP | endoplasmic reticulum membrane | 2.7.1.174 | A0A3F2Y3Q0_DEKBR | -
ethanolaminephosphotransferase (1-18:1, 2-16:1), ER membrane | diglyceride (1-18:1, 2-16:1) + CDP-ethanolamine → H+ + CMP + phosphatidylethanolamine (1-18:1, 2-16:1) | endoplasmic reticulum membrane | 2.7.8.1, 2.7.8.2 | A0A3F2Y2V4_DEKBR | -
PE methyltransferase (1-18:1, 2-16:1), ER membrane (No1) | S-adenosyl-L-methionine [endoplasmic reticulum membrane] + phosphatidylethanolamine (1-18:1, 2-16:1) [endoplasmic reticulum membrane] + 1.3623e-06 prot_A0A3F2Y760 [cytoplasm] → H+ [endoplasmic reticulum membrane] + S-adenosyl-L-homocysteine [endoplasmic reticulum membrane] + phosphatidyl-N-methylethanolamine (1-18:1, 2-16:1) [endoplasmic reticulum membrane] | several | - | A0A3F2Y760_DEKBR | -
phosphatidyl-N-methylethanolamine methyltransferase (1-18:1, 2-16:1), ER membrane (No1) | S-adenosyl-L-methionine [endoplasmic reticulum membrane] + phosphatidyl-N-methylethanolamine (1-18:1, 2-16:1) [endoplasmic reticulum membrane] + 1.3623e-06 prot_A0A3F2Y760 [cytoplasm] → H+ [endoplasmic reticulum membrane] + S-adenosyl-L-homocysteine [endoplasmic reticulum membrane] + phosphatidyl-N,N-dimethylethanolamine (1-18:1, 2-16:1) [endoplasmic reticulum membrane] | several | - | A0A3F2Y760_DEKBR | -
phosphatidyl-N,N-dimethylethanolamine methyltransferase (1-18:1, 2-16:1), ER membrane (No1) | S-adenosyl-L-methionine [endoplasmic reticulum membrane] + phosphatidyl-N,N-dimethylethanolamine (1-18:1, 2-16:1) [endoplasmic reticulum membrane] + 1.3623e-06 prot_A0A3F2Y760 [cytoplasm] → H+ [endoplasmic reticulum membrane] + S-adenosyl-L-homocysteine [endoplasmic reticulum membrane] + phosphatidylcholine (1-18:1, 2-16:1) [endoplasmic reticulum membrane] | several | - | A0A3F2Y760_DEKBR | -
PC phospholipase B (1-18:1, 2-16:1), ER membrane (No1) | H2O [endoplasmic reticulum membrane] + phosphatidylcholine (1-18:1, 2-16:1) [endoplasmic reticulum membrane] + 1.4065e-07 prot_A0A3F2Y451 [cytoplasm] → H+ [endoplasmic reticulum membrane] + palmitoleate [endoplasmic reticulum membrane] + 1-acylglycerophosphocholine (18:1) [endoplasmic reticulum membrane] | several | - | A0A3F2Y451_DEKBR | -
LPC phospholipase B (18:1), ER membrane (No1) | H2O [endoplasmic reticulum membrane] + 1-acylglycerophosphocholine (18:1) [endoplasmic reticulum membrane] + 1.4065e-07 prot_A0A3F2Y451 [cytoplasm] → H+ [endoplasmic reticulum membrane] + oleate [endoplasmic reticulum membrane] + sn-glycero-3-phosphocholine [endoplasmic reticulum membrane] | several | - | A0A3F2Y451_DEKBR | -
cholinephosphotransferase (1-18:1, 2-16:1), ER membrane | diglyceride (1-18:1, 2-16:1) + CDP-choline → H+ + CMP + phosphatidylcholine (1-18:1, 2-16:1) | endoplasmic reticulum membrane | 2.7.8.1, 2.7.8.2 | A0A3F2Y2V4_DEKBR | -
1-acyl-sn-glycerol-3-phosphate acyltransferase (1-18:1, 2-18:1), ER membrane (arm) | oleoyl-CoA + 1-acyl-sn-glycerol 3-phosphate (18:1) → pmet_r_2339 | endoplasmic reticulum membrane | - | A0A3F2Y2U2_DEKBR or A0A3F2Y3G0_DEKBR | -
1-acyl-sn-glycerol-3-phosphate acyltransferase (1-18:1, 2-18:1), ER membrane (No1) | 0.0037037 prot_A0A3F2Y2U2 [cytoplasm] + pmet_r_2339 [endoplasmic reticulum membrane] → CoA [endoplasmic reticulum membrane] + phosphatidate (1-18:1, 2-18:1) [endoplasmic reticulum membrane] | several | - | A0A3F2Y2U2_DEKBR | -
PA phosphatase (1-18:1, 2-18:1), ER membrane | H2O + phosphatidate (1-18:1, 2-18:1) → phosphate + diglyceride (1-18:1, 2-18:1) | endoplasmic reticulum membrane | 3.1.3.4 | A0A3F2Y8J8_DEKBR | -
DAG kinase (1-18:1, 2-18:1), ER membrane | diglyceride (1-18:1, 2-18:1) + CTP → H+ + phosphatidate (1-18:1, 2-18:1) + CDP | endoplasmic reticulum membrane | 2.7.1.174 | A0A3F2Y3Q0_DEKBR | -
ethanolaminephosphotransferase (1-18:1, 2-18:1), ER membrane | diglyceride (1-18:1, 2-18:1) + CDP-ethanolamine → H+ + CMP + phosphatidylethanolamine (1-18:1, 2-18:1) | endoplasmic reticulum membrane | 2.7.8.1, 2.7.8.2 | A0A3F2Y2V4_DEKBR | -
PE methyltransferase (1-18:1, 2-18:1), ER membrane (No1) | S-adenosyl-L-methionine [endoplasmic reticulum membrane] + phosphatidylethanolamine (1-18:1, 2-18:1) [endoplasmic reticulum membrane] + 1.3623e-06 prot_A0A3F2Y760 [cytoplasm] → H+ [endoplasmic reticulum membrane] + S-adenosyl-L-homocysteine [endoplasmic reticulum membrane] + phosphatidyl-N-methylethanolamine (1-18:1, 2-18:1) [endoplasmic reticulum membrane] | several | - | A0A3F2Y760_DEKBR | -
phosphatidyl-N-methylethanolamine methyltransferase (1-18:1, 2-18:1), ER membrane (No1) | S-adenosyl-L-methionine [endoplasmic reticulum membrane] + phosphatidyl-N-methylethanolamine (1-18:1, 2-18:1) [endoplasmic reticulum membrane] + 1.3623e-06 prot_A0A3F2Y760 [cytoplasm] → H+ [endoplasmic reticulum membrane] + S-adenosyl-L-homocysteine [endoplasmic reticulum membrane] + phosphatidyl-N,N-dimethylethanolamine (1-18:1, 2-18:1) [endoplasmic reticulum membrane] | several | - | A0A3F2Y760_DEKBR | -
phosphatidyl-N,N-dimethylethanolamine methyltransferase (1-18:1, 2-18:1), ER membrane (No1) | S-adenosyl-L-methionine [endoplasmic reticulum membrane] + phosphatidyl-N,N-dimethylethanolamine (1-18:1, 2-18:1) [endoplasmic reticulum membrane] + 1.3623e-06 prot_A0A3F2Y760 [cytoplasm] → H+ [endoplasmic reticulum membrane] + S-adenosyl-L-homocysteine [endoplasmic reticulum membrane] + phosphatidylcholine (1-18:1, 2-18:1) [endoplasmic reticulum membrane] | several | - | A0A3F2Y760_DEKBR | -
PC phospholipase B (1-18:1, 2-18:1), ER membrane (No1) | H2O [endoplasmic reticulum membrane] + phosphatidylcholine (1-18:1, 2-18:1) [endoplasmic reticulum membrane] + 1.4065e-07 prot_A0A3F2Y451 [cytoplasm] → H+ [endoplasmic reticulum membrane] + oleate [endoplasmic reticulum membrane] + 1-acylglycerophosphocholine (18:1) [endoplasmic reticulum membrane] | several | - | A0A3F2Y451_DEKBR | -
cholinephosphotransferase (1-18:1, 2-18:1), ER membrane | diglyceride (1-18:1, 2-18:1) + CDP-choline → H+ + CMP + phosphatidylcholine (1-18:1, 2-18:1) | endoplasmic reticulum membrane | 2.7.8.1, 2.7.8.2 | A0A3F2Y2V4_DEKBR | -
1-acyl-sn-glycerol-3-phosphate acyltransferase (1-18:1, 2-18:1), ER membrane (No2) | 0.0037037 prot_A0A3F2Y3G0 [cytoplasm] + pmet_r_2339 [endoplasmic reticulum membrane] → CoA [endoplasmic reticulum membrane] + phosphatidate (1-18:1, 2-18:1) [endoplasmic reticulum membrane] | several | - | A0A3F2Y3G0_DEKBR | -
dihydroxyacetone phosphate acyltransferase (16:0), ER membrane | palmitoyl-CoA + dihydroxyacetone phosphate → CoA + acylglycerone phosphate (16:0) | endoplasmic reticulum membrane | 2.3.1.15, 2.3.1.42 | A0A3F2XYC1_DEKBR or A0A3F2Y4Q2_DEKBR | -
acyl dhap reductase (16:0), ER membrane | H+ + NADPH + acylglycerone phosphate (16:0) → NADP(+) + 1-acyl-sn-glycerol 3-phosphate (16:0) | endoplasmic reticulum membrane | 1.1.1.101 | A0A3F2Y4A0_DEKBR | -
dihydroxyacetone phosphate acyltransferase (16:1), ER membrane | palmitoleoyl-CoA(4-) + dihydroxyacetone phosphate → CoA + acylglycerone phosphate (16:1) | endoplasmic reticulum membrane | 2.3.1.15, 2.3.1.42 | A0A3F2XYC1_DEKBR or A0A3F2Y4Q2_DEKBR | -
acyl dhap reductase (16:1), ER membrane | H+ + NADPH + acylglycerone phosphate (16:1) → NADP(+) + 1-acyl-sn-glycerol 3-phosphate (16:1) | endoplasmic reticulum membrane | 1.1.1.101 | A0A3F2Y4A0_DEKBR | -
dihydroxyacetone phosphate acyltransferase (18:0), ER membrane | stearoyl-CoA + dihydroxyacetone phosphate → CoA + acylglycerone phosphate (18:0) | endoplasmic reticulum membrane | 2.3.1.15, 2.3.1.42 | A0A3F2XYC1_DEKBR or A0A3F2Y4Q2_DEKBR | -
acyl dhap reductase (18:0), ER membrane | H+ + NADPH + acylglycerone phosphate (18:0) → NADP(+) + 1-acyl-sn-glycerol 3-phosphate (18:0) | endoplasmic reticulum membrane | 1.1.1.101 | A0A3F2Y4A0_DEKBR | -
dihydroxyacetone phosphate acyltransferase (18:1), ER membrane | oleoyl-CoA + dihydroxyacetone phosphate → CoA + acylglycerone phosphate (18:1) | endoplasmic reticulum membrane | 2.3.1.15, 2.3.1.42 | A0A3F2XYC1_DEKBR or A0A3F2Y4Q2_DEKBR | -
acyl dhap reductase (18:1), ER membrane | H+ + NADPH + acylglycerone phosphate (18:1) → NADP(+) + 1-acyl-sn-glycerol 3-phosphate (18:1) | endoplasmic reticulum membrane | 1.1.1.101 | A0A3F2Y4A0_DEKBR | -
glycerol-3-phosphate acyltransferase (16:0), lipid particle | glycerol 3-phosphate + palmitoyl-CoA → CoA + 1-acyl-sn-glycerol 3-phosphate (16:0) | lipid particle | 2.3.1.15, 2.3.1.42 | A0A3F2XYC1_DEKBR or A0A3F2Y4Q2_DEKBR | -
1-acyl-sn-glycerol-3-phosphate acyltransferase (1-16:0, 2-18:1), lipid particle (No1) | oleoyl-CoA [lipid particle] + 1-acyl-sn-glycerol 3-phosphate (16:0) [lipid particle] + 0.0037037 prot_A0A3F2Y2U2 [cytoplasm] → CoA [lipid particle] + phosphatidate (1-16:0, 2-18:1) [lipid particle] | several | - | A0A3F2Y2U2_DEKBR | -
glycerol-3-phosphate acyltransferase (16:1), lipid particle | glycerol 3-phosphate + palmitoleoyl-CoA(4-) → CoA + 1-acyl-sn-glycerol 3-phosphate (16:1) | lipid particle | 2.3.1.15, 2.3.1.42 | A0A3F2XYC1_DEKBR or A0A3F2Y4Q2_DEKBR | -
1-acyl-sn-glycerol-3-phosphate acyltransferase (1-16:1, 2-18:1), lipid particle (No1) | oleoyl-CoA [lipid particle] + 1-acyl-sn-glycerol 3-phosphate (16:1) [lipid particle] + 0.0037037 prot_A0A3F2Y2U2 [cytoplasm] → CoA [lipid particle] + phosphatidate (1-16:1, 2-18:1) [lipid particle] | several | - | A0A3F2Y2U2_DEKBR | -
glycerol-3-phosphate acyltransferase (18:0), lipid particle | glycerol 3-phosphate + stearoyl-CoA → CoA + 1-acyl-sn-glycerol 3-phosphate (18:0) | lipid particle | 2.3.1.15, 2.3.1.42 | A0A3F2XYC1_DEKBR or A0A3F2Y4Q2_DEKBR | -
1-acyl-sn-glycerol-3-phosphate acyltransferase (1-18:0, 2-18:1), lipid particle (No1) | oleoyl-CoA [lipid particle] + 1-acyl-sn-glycerol 3-phosphate (18:0) [lipid particle] + 0.0037037 prot_A0A3F2Y2U2 [cytoplasm] → CoA [lipid particle] + phosphatidate (1-18:0, 2-18:1) [lipid particle] | several | - | A0A3F2Y2U2_DEKBR | -
glycerol-3-phosphate acyltransferase (18:1), lipid particle | glycerol 3-phosphate + oleoyl-CoA → CoA + 1-acyl-sn-glycerol 3-phosphate (18:1) | lipid particle | 2.3.1.15, 2.3.1.42 | A0A3F2XYC1_DEKBR or A0A3F2Y4Q2_DEKBR | -
1-acyl-sn-glycerol-3-phosphate acyltransferase (1-18:1, 2-18:1), lipid particle (No1) | oleoyl-CoA [lipid particle] + 1-acyl-sn-glycerol 3-phosphate (18:1) [lipid particle] + 0.0037037 prot_A0A3F2Y2U2 [cytoplasm] → CoA [lipid particle] + phosphatidate (1-18:1, 2-18:1) [lipid particle] | several | - | A0A3F2Y2U2_DEKBR | -
dihydroxyacetone phosphate acyltransferase (16:0), lipid particle | dihydroxyacetone phosphate + palmitoyl-CoA → CoA + acylglycerone phosphate (16:0) | lipid particle | 2.3.1.15, 2.3.1.42 | A0A3F2XYC1_DEKBR or A0A3F2Y4Q2_DEKBR | -
acyl dhap reductase (16:0), lipid particle | H+ + acylglycerone phosphate (16:0) + NADPH → 1-acyl-sn-glycerol 3-phosphate (16:0) + NADP(+) | lipid particle | 1.1.1.101 | A0A3F2Y4A0_DEKBR | -
dihydroxyacetone phosphate acyltransferase (16:1), lipid particle | dihydroxyacetone phosphate + palmitoleoyl-CoA(4-) → CoA + acylglycerone phosphate (16:1) | lipid particle | 2.3.1.15, 2.3.1.42 | A0A3F2XYC1_DEKBR or A0A3F2Y4Q2_DEKBR | -
acyl dhap reductase (16:1), lipid particle | H+ + acylglycerone phosphate (16:1) + NADPH → 1-acyl-sn-glycerol 3-phosphate (16:1) + NADP(+) | lipid particle | 1.1.1.101 | A0A3F2Y4A0_DEKBR | -
dihydroxyacetone phosphate acyltransferase (18:0), lipid particle | dihydroxyacetone phosphate + stearoyl-CoA → CoA + acylglycerone phosphate (18:0) | lipid particle | 2.3.1.15, 2.3.1.42 | A0A3F2XYC1_DEKBR or A0A3F2Y4Q2_DEKBR | -
acyl dhap reductase (18:0), lipid particle | H+ + acylglycerone phosphate (18:0) + NADPH → 1-acyl-sn-glycerol 3-phosphate (18:0) + NADP(+) | lipid particle | 1.1.1.101 | A0A3F2Y4A0_DEKBR | -
dihydroxyacetone phosphate acyltransferase (18:1), lipid particle | dihydroxyacetone phosphate + oleoyl-CoA → CoA + acylglycerone phosphate (18:1) | lipid particle | 2.3.1.15, 2.3.1.42 | A0A3F2XYC1_DEKBR or A0A3F2Y4Q2_DEKBR | -
acyl dhap reductase (18:1), lipid particle | H+ + acylglycerone phosphate (18:1) + NADPH → 1-acyl-sn-glycerol 3-phosphate (18:1) + NADP(+) | lipid particle | 1.1.1.101 | A0A3F2Y4A0_DEKBR | -
PC phospholipase D (1-16:0, 2-16:1), cell envelope | phosphatidylcholine (1-16:0, 2-16:1) + H2O → choline + H+ + phosphatidate (1-16:0, 2-16:1) | cell envelope | 3.1.4.4 | Dekkera_bruxellensis@Seq_5304 | -
PC phospholipase D (1-16:1, 2-16:1), cell envelope | H2O + phosphatidylcholine (1-16:1, 2-16:1) → choline + H+ + phosphatidate (1-16:1, 2-16:1) | cell envelope | 3.1.4.4 | Dekkera_bruxellensis@Seq_5304 | -
PC phospholipase D (1-18:0, 2-16:1), cell envelope | H2O + phosphatidylcholine (1-18:0, 2-16:1) → choline + H+ + phosphatidate (1-18:0, 2-16:1) | cell envelope | 3.1.4.4 | Dekkera_bruxellensis@Seq_5304 | -
PC phospholipase D (1-18:1, 2-16:1), cell envelope | H2O + phosphatidylcholine (1-18:1, 2-16:1) → choline + H+ + phosphatidate (1-18:1, 2-16:1) | cell envelope | 3.1.4.4 | Dekkera_bruxellensis@Seq_5304 | -
PC phospholipase D (1-16:0, 2-18:1), cell envelope | H2O + phosphatidylcholine (1-16:0, 2-18:1) → choline + H+ + phosphatidate (1-16:0, 2-18:1) | cell envelope | 3.1.4.4 | Dekkera_bruxellensis@Seq_5304 | -
PC phospholipase D (1-16:1, 2-18:1), cell envelope | H2O + phosphatidylcholine (1-16:1, 2-18:1) → choline + H+ + phosphatidate (1-16:1, 2-18:1) | cell envelope | 3.1.4.4 | Dekkera_bruxellensis@Seq_5304 | -
PC phospholipase D (1-18:0, 2-18:1), cell envelope | H2O + phosphatidylcholine (1-18:0, 2-18:1) → choline + H+ + phosphatidate (1-18:0, 2-18:1) | cell envelope | 3.1.4.4 | Dekkera_bruxellensis@Seq_5304 | -
PC phospholipase D (1-18:1, 2-18:1), cell envelope | H2O + phosphatidylcholine (1-18:1, 2-18:1) → choline + H+ + phosphatidate (1-18:1, 2-18:1) | cell envelope | 3.1.4.4 | Dekkera_bruxellensis@Seq_5304 | -
DGPP phosphatase (1-16:0, 2-16:1), vacuolar membrane | H2O + 1,2-diacylglycerol 3-diphosphate (1-16:0, 2-16:1) → phosphatidate (1-16:0, 2-16:1) + phosphate + H+ | vacuolar membrane | 3.1.3.4, 3.1.3.81 | A0A3F2YA23_DEKBR | -
PA phosphatase (1-16:0, 2-16:1), vacuolar membrane | phosphatidate (1-16:0, 2-16:1) + H2O → phosphate + diglyceride (1-16:0, 2-16:1) | vacuolar membrane | 3.1.3.4, 3.1.3.81 | A0A3F2YA23_DEKBR | -
DGPP phosphatase (1-16:1, 2-16:1), vacuolar membrane | H2O + 1,2-diacylglycerol 3-diphosphate (1-16:1, 2-16:1) → phosphate + phosphatidate (1-16:1, 2-16:1) + H+ | vacuolar membrane | 3.1.3.4, 3.1.3.81 | A0A3F2YA23_DEKBR | -
PA phosphatase (1-16:1, 2-16:1), vacuolar membrane | H2O + phosphatidate (1-16:1, 2-16:1) → phosphate + diglyceride (1-16:1, 2-16:1) | vacuolar membrane | 3.1.3.4, 3.1.3.81 | A0A3F2YA23_DEKBR | -
DGPP phosphatase (1-18:0, 2-16:1), vacuolar membrane | H2O + 1,2-diacylglycerol 3-diphosphate (1-18:0, 2-16:1) → phosphate + phosphatidate (1-18:0, 2-16:1) + H+ | vacuolar membrane | 3.1.3.4, 3.1.3.81 | A0A3F2YA23_DEKBR | -
PA phosphatase (1-18:0, 2-16:1), vacuolar membrane | H2O + phosphatidate (1-18:0, 2-16:1) → phosphate + diglyceride (1-18:0, 2-16:1) | vacuolar membrane | 3.1.3.4, 3.1.3.81 | A0A3F2YA23_DEKBR | -